Protein translocation > endoplasmic reticulum > co-translational insertion system > SRP (signal recognition particle) complex > component SRP19
Oryza sativa ssp. japonica, MapMan bin assignment (PLAZA 5.0)

Identifier: 23.3.1.1.1
Parent bin: Protein translocation > endoplasmic reticulum > co-translational insertion system > SRP (signal recognition particle) complex

Genes assigned to this bin (1):
- LOC4340957 (signal recognition particle 19 kDa protein-like)
